One subsystem of EMBL GEMs Runella slithyformis DSM 19594, a genome-scale metabolic model of Runella slithyformis DSM 19594: 8 reactions and 7 genes.
The model file names no subsystems; reactions are grouped by the subsystem or pathway that their identifiers have in BiGG, VMH, KEGG or MetaCyc, so a group may be only a fragment of its pathway.

- Agmatine + H2O => H+ + Ammonium + N-Carbamoylputrescine in the cytosol. Agmatine deaminase (EC 3.5.3.12), encoded by WP_041341011.1.
- 2 H+ + 2 H2O + N-Carbamoylputrescine => Bicarbonate + Ammonium + Putrescine in the cytosol. N-carbamoylputrescine amidohydrolase, encoded by WP_013926590.1.
- Allantoin + H2O => Allantoate + H+ in the cytosol. Allantoinase (EC 3.5.2.5), encoded by WP_013925994.1 or WP_013927647.1.
- CO2 + 5,10-Methylenetetrahydrofolate + NADH + Ammonium => Glycine + NAD+ + 5,6,7,8-Tetrahydrofolate in the cytosol. GLYCL 2 (EC 2.1.2.10), encoded by WP_013928022.1.
- CO2 + H2O <=> Carbonic acid in the cytosol. Carboxylic acid dissociation, encoded by WP_013928210.1.
- 2 H+ + Nitrate + 2 Reduced ferredoxin => H2O + Nitrite + 2 Oxidized ferredoxin in the cytosol. Ferredoxin-nitrate reductase (EC 1.7.7.2), encoded by WP_013928292.1.
- 3 Ubiquinol-8 [cytosol] + 2 H+ [periplasm] + Nitrite [periplasm] => 3 Ubiquinone-8 [cytosol] + 2 H2O [periplasm] + Ammonium [periplasm]. Nitrite Reductase (Ubiquinole-8, periplasm), no gene assigned.
- 2 H+ + H2O + (-)-Ureidoglycolate => CO2 + Glyoxylate + 2 Ammonium in the cytosol. Ureidoglycolate hydrolase (EC 3.5.3.19), no gene assigned.

Subsystem: Nitrogen metabolism